A KEGG organism pathway
Organism: Eumetopias jubatus (Steller sea lion) (Eukaryotes > Animals > Mammals > Carnivora)
Genes are placed on KEGG's reference pathway by orthology. The organism may not use every step.

## Genes
* EEF1A2 (114199293): elongation factor 1-alpha 2 [K03231]
* EEF1A1 (114204511): elongation factor 1-alpha 1 [K03231]
* 114217205: elongation factor 1-alpha-like [K03231]
* SENP2 (114206989): sentrin-specific protease 2 isoform X1 [K03345; EC 3.4.22.68]
* NMD3 (114209057): 60S ribosomal export protein NMD3 [K07562]
* RAN (114197822): GTP-binding nuclear protein Ran isoform X1 [K07936]
* 114198017: GTP-binding nuclear protein Ran-like [K07936]
* 114224073: GTP-binding nuclear protein Ran-like [K07936]
* TPR (114222818): nucleoprotein TPR isoform X1 [K09291]
* UBE2I (114215567): SUMO-conjugating enzyme UBC9 [K10577]
* 114197170: small ubiquitin-related modifier 2-like isoform X1 [K12160]
* SUMO2 (114216056): small ubiquitin-related modifier 2 [K12160]
* 114219039: small ubiquitin-related modifier 2-like [K12160]
* 114221822: small ubiquitin-related modifier 2-like [K12160]
* SUMO1 (114225127): small ubiquitin-related modifier 1 [K12160]
* 114226081: small ubiquitin-related modifier 2-like [K12160]
* SUMO3 (114226405): small ubiquitin-related modifier 3 [K12160]
* 114199377: E3 SUMO-protein ligase RanBP2-like isoform X1 [K12172; EC 2.3.2.-]
* DDX39B (114222240): spliceosome RNA helicase DDX39B [K12812; EC 5.6.2.7]
* ACIN1 (114217969): apoptotic chromatin condensation inducer in the nucleus isoform X1 [K12875]
* RBM8A (114197305): RNA-binding protein 8A isoform X1 [K12876]
* MAGOH (114212177): protein mago nashi homolog [K12877]
* MAGOHB (114221678): protein mago nashi homolog 2 isoform X1 [K12877]
* THOC1 (114202660): THO complex subunit 1 [K12878]
* 114202664: THO complex subunit 1 isoform X1 [K12878]
* THOC2 (114223717): THO complex subunit 2 isoform X1 [K12879]
* THOC3 (114208720): THO complex subunit 3 [K12880]
* ALYREF (114216263): THO complex subunit 4 [K12881]
* NCBP1 (114213481): nuclear cap-binding protein subunit 1 [K12882]
* NCBP2L (114198365): nuclear cap-binding protein subunit 2-like [K12883]
* NCBP2 (114207159): nuclear cap-binding protein subunit 2 isoform X1 [K12883]
* EIF4A3 (114216218): eukaryotic initiation factor 4A-III [K13025; EC 5.6.2.7]
* PNN (114206825): pinin [K13114]
* SNUPN (114206580): snurportin-1 [K13151]
* SRRM1 (114217007): serine/arginine repetitive matrix protein 1 isoform X1 [K13171]
* THOC5 (114225163): THO complex subunit 5 homolog isoform X1 [K13174]
* THOC6 (114215735): THO complex subunit 6 homolog [K13175]
* THOC7 (114214675): THO complex subunit 7 homolog [K13176]
* SEC13 (114207727): protein SEC13 homolog isoform X1 [K14004]
* 114202257: nuclear RNA export factor 2-like [K14284]
* NXF3 (114202384): LOW QUALITY PROTEIN: nuclear RNA export factor 3 [K14284]
* 114203787: nuclear RNA export factor 2-like [K14284]
* NXF1 (114220428): nuclear RNA export factor 1 isoform X1 [K14284]
* NXT2 (114198343): NTF2-related export protein 2 [K14285]
* NXT1 (114224484): NTF2-related export protein 1 [K14285]
* XPOT (114214950): exportin-T [K14288]
* XPO5 (114204437): exportin-5 [K14289]
* XPO1 (114198303): exportin-1 [K14290]
* PHAX (114209619): phosphorylated adapter RNA export protein [K14291]
* KPNB1 (114198409): importin subunit beta-1 [K14293]
* PYM1 (114214882): partner of Y14 and mago [K14294]
* NUP50 (114218358): nuclear pore complex protein Nup50 [K14295]
* NUP153 (114212479): nuclear pore complex protein Nup153 isoform X1 [K14296]
* NUP98 (114218649): nuclear pore complex protein Nup98-Nup96 isoform X1 [K14297]
* RAE1 (114197945): mRNA export factor isoform X1 [K14298]
* SEH1L (114198074): nucleoporin SEH1 isoform X1 [K14299]
* NUP133 (114210354): nuclear pore complex protein Nup133 [K14300]
* NUP107 (114214964): nuclear pore complex protein Nup107 isoform X1 [K14301]
* NUP37 (114222982): nucleoporin Nup37 isoform X1 [K14302]
* NUP160 (114215363): nuclear pore complex protein Nup160-like [K14303]
* NUP85 (114216252): nuclear pore complex protein Nup85 isoform X1 [K14304]
* NUP43 (114209345): nucleoporin Nup43 isoform X1 [K14305]
* 114198054: LOW QUALITY PROTEIN: nuclear pore glycoprotein p62-like [K14306]
* NUP62CL (114198371): nucleoporin-62 C-terminal-like protein [K14306]
* NUP62 (114199558): nuclear pore glycoprotein p62 [K14306]
* NUP58 (114212124): nucleoporin p58/p45 isoform X1 [K14307]
* NUP54 (114206811): nucleoporin p54 isoform X1 [K14308]
* NUP93 (114203121): nuclear pore complex protein Nup93 [K14309]
* NUP205 (114211659): nuclear pore complex protein Nup205 [K14310]
* NUP188 (114212752): nucleoporin NUP188 homolog [K14311]
* NUP155 (114204851): nuclear pore complex protein Nup155 isoform X1 [K14312]
* NUP35 (114222663): nucleoporin NUP35 isoform X1 [K14313]
* NUP210L (114198616): nuclear pore membrane glycoprotein 210-like isoform X1 [K14314]
* NUP210 (114207673): nuclear pore membrane glycoprotein 210 [K14314]
* NDC1 (114212108): nucleoporin NDC1 isoform X1 [K14315]
* POM121L2 (114199775): POM121-like protein 2 [K14316]
* POM121C (114214518): nuclear envelope pore membrane protein POM 121C [K14316]
* NUP214 (114198880): nuclear pore complex protein Nup214 isoform X1 [K14317]
* NUP88 (114225415): nuclear pore complex protein Nup88 [K14318]
* RANGAP1 (114218389): ran GTPase-activating protein 1 [K14319]
* AAAS (114225865): aladin isoform X1 [K14320]
* NUP42 (114221134): nucleoporin-like protein 2 [K14321]
* CASC3 (114198426): protein CASC3 [K14323]
* SAP18 (114212434): histone deacetylase complex subunit SAP18 isoform X1 [K14324]
* RNPS1 (114215529): RNA-binding protein with serine-rich domain 1 isoform X1 [K14325]
* UPF1 (114196369): regulator of nonsense transcripts 1 isoform X1 [K14326; EC 5.6.2.5, 5.6.2.3]
* UPF2 (114217732): regulator of nonsense transcripts 2 isoform X1 [K14327]
* UPF3A (114196604): regulator of nonsense transcripts 3A isoform X1 [K14328]
* UPF3B (114196990): regulator of nonsense transcripts 3B isoform X1 [K14328]
* KPNA6 (114216947): importin subunit alpha-6/7 [K15042]
* KPNA5 (114219557): importin subunit alpha-6/7 [K15042]
* KPNA2 (114196760): importin subunit alpha-1/8 [K15043]
* KPNA7 (114197499): importin subunit alpha-1/8 [K15043]
* 114208169: importin subunit alpha-1/8 [K15043]
* TNPO3 (114210685): transportin-3 [K15436]
* CSE1L (114225515): exportin-2 (importin alpha re-exporter) [K18423]
* XPO7 (114217458): exportin-7 isoform X1 [K18460]
* 114199164: ATP-dependent RNA helicase DDX19A-like [K18655; EC 5.6.2.7]
* 114201916: ATP-dependent RNA helicase DDX19B isoform X1 [K18655; EC 5.6.2.7]
* GLE1 (114212800): nucleoporin GLE1 isoform X1 [K18723]
* TNPO2 (114197733): transportin-2 isoform X1 [K18727]
* TNPO1 (114198247): transportin-1 isoform X1 [K18752]
* IPO8 (114216626): importin-8 [K18755]
* IPO4 (114217857): importin-4 [K20221]
* IPO5 (114215835): importin-5 [K20222]
* IPO7 (114219304): importin-7 [K20223]
* IPO9 (114221947): importin-9 [K20224]
* TMEM33 (114197557): transmembrane protein 33 isoform X1 [K20724]
* KPNA4 (114209074): importin subunit alpha-4/3 [K23583]
* KPNA3 (114212137): importin subunit alpha-4/3 [K23583]
* KPNA1 (114214758): importin subunit alpha-5 [K23940]
* RANBP17 (114208643): ran-binding protein 17 isoform X1 [K24115]
* AHCTF1 (114215698): protein ELYS [K25129]
* IPO11 (114224644): importin-11 [K25201]
* XPO4 (114210974): exportin-4 [K25203]
* XPO6 (114214493): exportin-6 [K25204]

Name of this pathway: Nucleocytoplasmic transport - Eumetopias jubatus (Steller sea lion)
KEGG pathway eju03013
Class: Genetic Information Processing > Translation

The exchange of molecules between the nucleus and cytoplasm is mediated through nuclear pore complexes (NPCs) embedded in the nuclear envelope. The NPC is composed of highly conserved, distinct structural modules: the inner pore ring, the cytoplasmic and nuclear rings as well as the cytoplasmic filaments and the nuclear basket. Nuclear transport receptors (e.g. importins and exportins) mediate translocation of cargos through the NPC. Cargo proteins harbouring a nuclear export signal (NES) bind to exportins and Ran-GTP to form an export complex in the nucleoplasm. Nuclear export of bulk mRNA is provided by the non-karyopherin transport proteins TAP-p15 in a Ran-GTP-independent manner. Several EJC factors are known to function in mRNA export.
